Protein homeostasis > ubiquitin-proteasome system > ubiquitin-fold protein deconjugation > ubiquitin deconjugation > UBP deubiquitinase activities > deubiquitinase (UBP27)
Populus trichocarpa, MapMan bin assignment (PLAZA 5.0)

Identifier: 19.2.3.1.1.12
Parent bin: Protein homeostasis > ubiquitin-proteasome system > ubiquitin-fold protein deconjugation > ubiquitin deconjugation > UBP deubiquitinase activities

Genes assigned to this bin (1):
- LOC7456283 (ubiquitin carboxyl-terminal hydrolase 27)
